Organism: Vibrio navarrensis. Proteins placed by automatic annotation (unreviewed entries).

Sub-pathway: 2-hydroxy-3-oxobutyl phosphate from D-ribulose 5-phosphate
Step 1 of 1: 3,4-dihydroxy-2-butanone-4-phosphate synthase (EC 4.1.99.12). Genes: ribB (EA26_09665, A0A099LW95), ribB (EA26_04190, A0A099M900)
  D-ribulose 5-phosphate = (2S)-2-hydroxy-3-oxobutyl phosphate + formate + H(+) [RHEA:18457]

Sub-pathway: 5-amino-6-(D-ribitylamino)uracil from GTP
Step 1 of 4: GTP cyclohydrolase II (EC 3.5.4.25). Genes: ribA (EA26_06755, A0A099MJC3)
  GTP + 4 H2O = 2,5-diamino-6-hydroxy-4-(5-phosphoribosylamino)-pyrimidine + formate + 2 phosphate + 3 H(+) [RHEA:23704]
Step 2 of 4: diaminohydroxyphosphoribosylaminopyrimidine deaminase (EC 3.5.4.26); 5-amino-6-(5-phosphoribosylamino)uracil reductase (EC 1.1.1.193). Genes: ribD (EA26_04180, A0A099LSX3)
  2,5-diamino-6-hydroxy-4-(5-phosphoribosylamino)-pyrimidine + H2O + H(+) = 5-amino-6-(5-phospho-D-ribosylamino)uracil + NH4(+) [RHEA:21868]
  5-amino-6-(5-phospho-D-ribitylamino)uracil + NADP(+) = 5-amino-6-(5-phospho-D-ribosylamino)uracil + NADPH + H(+) [RHEA:17845]

Sub-pathway: riboflavin from 2-hydroxy-3-oxobutyl phosphate and 5-amino-6-(D-ribitylamino)uracil
Step 1 of 2: 6,7-dimethyl-8-ribityllumazine synthase (EC 2.5.1.78). Genes: ribH (EA26_04195, A0A099LSD9)
  (2S)-2-hydroxy-3-oxobutyl phosphate + 5-amino-6-(D-ribitylamino)uracil = 6,7-dimethyl-8-(1-D-ribityl)lumazine + phosphate + 2 H2O + H(+) [RHEA:26152]

Pathway: riboflavin biosynthesis (cofactor biosynthesis) in Vibrio navarrensis.
